Ergothioneine biosynthesis in Streptomyces azureus

Class: Amino-acid biosynthesis. Proteins placed by automatic annotation (unreviewed entries).

Member: glutamate--cysteine ligase (EC 6.3.2.2). Genes: egtA (SAZU_3696, A0A0K8PLS4)
  L-cysteine + L-glutamate + ATP = gamma-L-glutamyl-L-cysteine + ADP + phosphate + H(+) [RHEA:13285]
Member: L-histidine N(alpha)-methyltransferase (EC 2.1.1.44). Genes: egtD (SAZU_3693, A0A0K8PM35)
  L-histidine + 3 S-adenosyl-L-methionine = hercynine + 3 S-adenosyl-L-homocysteine + 3 H(+) [RHEA:38471]
Member: gamma-glutamyl hercynylcysteine S-oxide synthase (EC 1.14.99.50). Genes: egtB (SAZU_3695, A0A0K8PLR8)
  gamma-L-glutamyl-L-cysteine + hercynine + O2 = gamma-L-glutamyl-hercynylcysteine S-oxide + H2O [RHEA:42672]
Member: gamma-glutamyl hercynylcysteine S-oxide hydrolase (EC 3.5.1.118). Genes: egtC (SAZU_3694, A0A0K8PN34)
  gamma-L-glutamyl-hercynylcysteine S-oxide + H2O = S-(hercyn-2-yl)-L-cysteine S-oxide + L-glutamate [RHEA:42684]
